Pathway figure: The proposed biosynthetic pathway
Paper: Scalable Access to N‑Acylindole Linkages: Enabling the Synthesis of Antitrypanosomal Noncanonical Cyclic Peptides for Chagas Disease. Jie Zhang, et al. Angew Chem Int Ed Engl. 2026 Feb 27;65(15). PMC13053918, F2

Caption: (A) The proposed biosynthetic pathway. (B) Enzymatic N‐acylindole synthesis. (C) N‐acylindole synthesis by scaffold hopping. (D) Synthesis of psychrophilin E (23)
